One subsystem of 2093856.3 (emmamglass/ProbioticsAndWomensHealth), a genome-scale metabolic model of Butyricimonas faecalis: 19 reactions and 21 genes.
The model file names no subsystems; reactions are grouped by the subsystem or pathway that their identifiers have in BiGG, VMH, KEGG or MetaCyc, so a group may be only a fragment of its pathway.
The model names genes by KEGG entries, such as buy:D8S85_15050. These are probably homologs, not this organism's own genes.

reaction | equation | compartment | EC | gene rule | PMID
sedoheptulose 7-phosphate isomerase | Sedoheptulose7-phosphate ⇌ D-Glycero-D-manno-heptose7-phosphate | cytosol | 5.3.1.28 | buy:D8S85_15050 | -
D-glycero-D-manno-heptose 7-phosphate kinase | ATP + D-Glycero-D-manno-heptose7-phosphate ⇌ ADP + H+ + D-Glycero-D-manno-heptose1-7-bisphosphate | cytosol | 2.7.1.167 | buy:D8S85_19950 | -
D-Glycero-Beta-D-Manno-Heptose 1,7-Bisphosphate 7-Phosphohydrolase | D-Glycero-D-manno-heptose1-7-bisphosphate + H2O ⇌ D-Glycero-D-manno-heptose1-phosphate + Phosphate | cytosol | 3.1.3.82 | buy:D8S85_01340 | -
D-glycero-D-manno-hepose 1-phosphate adenyltransferase | ATP + D-Glycero-D-manno-heptose1-phosphate → ADP-D-glycero-D-manno-heptose + PPi | cytosol | 2.7.7.70 | buy:D8S85_13050 | -
D-glycero-alpha-D-manno-heptose 7-phosphate aldose-ketose-isomerase | Sedoheptulose7-phosphate ⇌ (5R)-5-[(1R)-1-hydroxy-2-(phosphonatooxy)ethyl]-alpha-D-lyxopyranose | cytosol | 5.3.1.28 | buy:D8S85_15050 | -
D-Glycero-Alpha-D-Manno-Heptose 1,7-Bisphosphate 7-Phosphohydrolase | (5R)-5-[(1R)-1-hydroxy-2-(phosphonatooxy)ethyl]-1-O-phosphonato-alpha-D-lyxopyranose + H2O ⇌ 1-O-phosphonato-D-glycero-alpha-D-manno-heptopyranose + Phosphate | cytosol | 3.1.3.83 | buy:D8S85_01340 | -
Udp-2,3-Diacylglucosamine Pyrophosphatase | H2O + UDP-2,3-bis(3-hydroxytetradecanoyl)glucosamine → 2 H+ + UMP + Lipid X | cytosol | 3.6.1.54 | sulg:FJR48_08420 or buy:D8S85_15065 | -
Udp-2,3-Bis(3-Hydroxytetradecanoyl)Glucosamine:2,3-Bis-(3-Hydroxytetradecanoyl)-Alpha-D-Glucosaminyl-1-Phosphate 2,3-Bis(3-Hydroxytetradecanoyl)-Glucosaminyltransferase | UDP-2,3-bis(3-hydroxytetradecanoyl)glucosamine + Lipid X ⇌ Lipid A disaccharide + UDP | cytosol | 2.4.1.182 | buy:D8S85_20065 or bacc:BRDCF_p905 | -
Lipid-A 4'-Kinase | ATP + Lipid A disaccharide ⇌ ADP + H+ + Lipid IV(A) | cytosol | 2.7.1.130 | buy:D8S85_17895 | -
Cmp-3-Deoxy-D-Manno-Oct-2-Ulosonate:Lipid Iva 3-Deoxy-D-Manno-Oct-2-Ulosonate Transferase | Lipid IV(A) + CMP-KDO ⇌ KDO-lipid IV(A) + CMP + H+ | cytosol | 2.4.99.12 | buy:D8S85_15140 or hhl:Halha_2401 | -
Cmp-3-Deoxy-D-Manno-Oct-2-Ulosonate:(Kdo)-Lipid Iva 3-Deoxy-D-Manno-Oct-2-Ulosonate Transferase | KDO-lipid IV(A) + CMP-KDO ⇌ kdo2-lipid iva + CMP + H+ | cytosol | 2.4.99.13 | buy:D8S85_15140 or hhl:Halha_2401 | -
LAUROYLACYLTRAN-RXN | kdo2-lipid iva + Dodecanoyl-ACP ⇌ Lauroyl-KDO2-lipid IV(A) + ACP | cytosol | 2.3.1.-, 2.3.1.241 | sbx:CA265_23760 or buy:D8S85_09985 | -
Endotoxin Synthesis (myristoyl transferase) | kdo2-lipid a + ACP ⇌ Lauroyl-KDO2-lipid IV(A) + Myristoyl-ACP | cytosol | 2.3.1.- | btrh:F543_17070 | -
(R)-3-Hydroxytetradecanoly-[Acyl-Carrier-Protein]:Udp-N-Acetyl-Glucosamine 3-O-(3-Hydroxytetradecanoyl)Transferase | HMA + UDP-N-acetylglucosamine + H+ ⇌ UDP-3-O-(beta-hydroxymyristoyl)-N-acetylglucosamine + ACP | cytosol | 2.3.1.129 | buy:D8S85_17185 | -
LpxC deacetylase | H2O + UDP-3-O-(beta-hydroxymyristoyl)-N-acetylglucosamine ⇌ Acetate + UDP-3-O-(beta-hydroxymyristoyl)-D-glucosamine | cytosol | 3.5.1.108 | buy:D8S85_17180 | -
(3R)-3-Hydroxymyristoyl-[Acyl-Carrier Protein]:Udp-3-O-[(3R)-3-Hydroxymyristoyl]-Alpha-D-Glucosamine N-Acetyltransferase | UDP-2,3-bis(3-hydroxytetradecanoyl)glucosamine + ACP ⇌ UDP-3-O-(beta-hydroxymyristoyl)-D-glucosamine + HMA | cytosol | 2.3.1.191 | buy:D8S85_17175 | -
2-Dehydro-3-deoxy-D-octonate-8-phosphate | D-Arabinose5-phosphate + H2O + Phosphoenolpyruvate → Phosphate + 3-Deoxy-D-manno-octulosonate8-phosphate | cytosol | 2.5.1.55, 4.1.2.16 | buy:D8S85_18195 | -
3-Deoxy-Manno-Octulosonate-8-Phosphatase | 3-Deoxy-D-manno-octulosonate8-phosphate + H2O → Phosphate + KDO | cytosol | 3.1.3.45 | buy:D8S85_02185 | -
CTP:3-deoxy-D-manno-octulosonate cytidylyltransferase | KDO + CTP → CMP-KDO + PPi + H+ | cytosol | 2.7.7.38 | lyj:FKV23_08795 or buy:D8S85_14415 | -

Subsystem: Lipopolysaccharide biosynthesis